Tricarboxylic acid cycle in Candidatus Endolissoclinum faulkneri L2

Class: Carbohydrate metabolism. Proteins placed by automatic annotation (unreviewed entries).

Sub-pathway: isocitrate from oxaloacetate
Step 1 of 2: citrate synthase (unknown stereospecificity) (EC 2.3.3.16); citrate (Si)-synthase (EC 2.3.3.1). Genes: gltA (A1OE_830, K7YHH9)
  oxaloacetate + acetyl-CoA + H2O = citrate + CoA + H(+) [RHEA:16845]
Step 2 of 2: aconitate hydratase (EC 4.2.1.3); 2-methylisocitrate dehydratase (EC 4.2.1.99). Genes: acnA (A1OE_482, K7YGE3)
  citrate = D-threo-isocitrate [RHEA:10336]
  (2S,3R)-3-hydroxybutane-1,2,3-tricarboxylate = 2-methyl-cis-aconitate + H2O [RHEA:17941]

Sub-pathway: succinate from succinyl-CoA (ligase route)
Step 1 of 1: succinate--CoA ligase (ADP-forming) (EC 6.2.1.5); succinate--CoA ligase (GDP-forming) (EC 6.2.1.4). Genes: scsA (A1OE_1466, K7YJ20)
  succinate + ATP + CoA = succinyl-CoA + ADP + phosphate [RHEA:17661]
  GTP + succinate + CoA = succinyl-CoA + GDP + phosphate [RHEA:22120]
Step 1 of 1: succinate--CoA ligase (ADP-forming) (EC 6.2.1.5); succinate--CoA ligase (GDP-forming) (EC 6.2.1.4); malate--CoA ligase (EC 6.2.1.9). Genes: sucC (A1OE_1465, K7YST5)
  succinate + ATP + CoA = succinyl-CoA + ADP + phosphate [RHEA:17661]
  GTP + succinate + CoA = succinyl-CoA + GDP + phosphate [RHEA:22120]
  (S)-malate + ATP + CoA = (S)-malyl-CoA + ADP + phosphate [RHEA:26193]

Sub-pathway: fumarate from succinate (eukaryal route)
Step 1 of 1: succinate dehydrogenase (EC 1.3.5.1). Genes: A1OE_736 (K7YN56), sdhA (A1OE_737, K7Z4J3)
  a quinone + succinate = fumarate + a quinol [RHEA:40523]

Sub-pathway: (S)-malate from fumarate
Step 1 of 1: fumarate hydratase (EC 4.2.1.2). Genes: fumC (A1OE_979, K7YHT8)
  (S)-malate = fumarate + H2O [RHEA:12460]

Not placed at a step:
Other members. Genes: sdhD (A1OE_738, K7YQX1)
